Organism: Solanum lycopersicum
Source: MapMan bin assignment (MapMan store resource 539)

Genes assigned to this bin (352):
ACO3, CYP706C2, CYP71AT7, CYP71BE8, CYP724B2, CYP734A8, CYP736A, CYP736A1, CYP736A4, CYP78A77, CYP92B7, CYP94A25, CYP96A48, GA2ox3, gad2, GAME6, GAME7, LOC100736505, LOC101243718, LOC101243884, LOC101244152, LOC101244179, LOC101244259, LOC101244471, LOC101244593,
LOC101244810, LOC101244881, LOC101244917, LOC101244962, LOC101245098, LOC101245215, LOC101245248, LOC101245261, LOC101245697, LOC101245777, LOC101245896, LOC101245978, LOC101245991, LOC101246102, LOC101246190, LOC101246273, LOC101246390, LOC101246558, LOC101246594, LOC101246836, LOC101246853, LOC101246865, LOC101246950, LOC101247162, LOC101247452,
LOC101247511, LOC101247743, LOC101247752, LOC101247804, LOC101248034, LOC101248046, LOC101248089, LOC101248306, LOC101248374, LOC101248402, LOC101248415, LOC101248428, LOC101248700, LOC101248960, LOC101249199, LOC101249256, LOC101249909, LOC101250006, LOC101250009, LOC101250025, LOC101250032, LOC101250295, LOC101250518, LOC101250525, LOC101250559,
LOC101250715, LOC101250832, LOC101251011, LOC101251277, LOC101251394, LOC101251599, LOC101251676, LOC101252066, LOC101252129, LOC101252174, LOC101252373, LOC101252500, LOC101252550, LOC101252644, LOC101252702, LOC101252929, LOC101253063, LOC101253132, LOC101253427, LOC101253701, LOC101253836, LOC101253849, LOC101253954, LOC101254058, LOC101254137,
LOC101254151, LOC101254196, LOC101254339, LOC101254669, LOC101254820, LOC101254980, LOC101254983, LOC101255244, LOC101255408, LOC101255604, LOC101255664, LOC101256076, LOC101256104, LOC101256280, LOC101256638, LOC101256685, LOC101256720, LOC101257110, LOC101257382, LOC101257394, LOC101257397, LOC101257572, LOC101257867, LOC101258026, LOC101258238,
LOC101258320, LOC101258442, LOC101258572, LOC101258933, LOC101259134, LOC101259683, LOC101259785, LOC101259885, LOC101259987, LOC101260084, LOC101260178, LOC101260270, LOC101260354, LOC101260380, LOC101260533, LOC101260598, LOC101260713, LOC101260746, LOC101260816, LOC101261126, LOC101261190, LOC101261478, LOC101261591, LOC101261750, LOC101262071,
LOC101262074, LOC101262129, LOC101262191, LOC101262448, LOC101262683, LOC101262919, LOC101262985, LOC101263254, LOC101263405, LOC101263406, LOC101263421, LOC101263557, LOC101263783, LOC101263999, LOC101264341, LOC101264513, LOC101264574, LOC101264644, LOC101264665, LOC101264773, LOC101264876, LOC101264947, LOC101264988, LOC101265070, LOC101265084,
LOC101265100, LOC101265252, LOC101265305, LOC101265325, LOC101265426, LOC101265559, LOC101265665, LOC101266289, LOC101266290, LOC101266599, LOC101266893, LOC101266910, LOC101266936, LOC101266963, LOC101267039, LOC101267203, LOC101267224, LOC101267231, LOC101267488, LOC101267528, LOC101267547, LOC101267575, LOC101267593, LOC101267941, LOC101268086,
LOC101268276, LOC101268279, LOC101268591, LOC101268645, LOC101268679, LOC104644281, LOC104649442, LOC109119848, LOC109119849, LOC112940639, LOC113002612, LOC138337025, LOC138337147, LOC138338241, LOC138338655, LOC138342224, ODD, SlCYP82U1, Solyc01g008640, Solyc01g008670, Solyc01g044554, Solyc01g090140, Solyc01g094140, Solyc01g094590, Solyc02g062490,
Solyc02g065220, Solyc02g070080, Solyc02g071400, Solyc02g071430, Solyc02g071440, Solyc02g071480, Solyc02g071490, Solyc02g080120, Solyc02g082070, Solyc02g090340, Solyc03g019870, Solyc03g026373, Solyc03g026375, Solyc03g044742, Solyc03g046492, Solyc03g046494, Solyc03g046496, Solyc03g095900, Solyc03g095903, Solyc03g095907, Solyc03g111880, Solyc03g111885, Solyc03g111953, Solyc03g111990, Solyc03g111993,
Solyc03g111997, Solyc03g116280, Solyc03g116290, Solyc03g121510, Solyc03g150105, Solyc03g150127, Solyc03g150150, Solyc03g150151, Solyc03g150160, Solyc04g007940, Solyc04g008670, Solyc04g009930, Solyc04g011680, Solyc04g011920, Solyc04g025410, Solyc04g049807, Solyc04g050575, Solyc04g050622, Solyc04g051244, Solyc04g051246, Solyc04g054258, Solyc04g054260, Solyc04g063245, Solyc04g071780, Solyc04g071790,
Solyc04g078325, Solyc04g078340, Solyc04g078360, Solyc04g079640, Solyc04g079660, Solyc04g080650, Solyc04g150109, Solyc04g150131, Solyc04g150147, Solyc05g018130, Solyc06g053650, Solyc06g060015, Solyc06g061023, Solyc06g061027, Solyc06g066240, Solyc06g066860, Solyc06g068260, Solyc06g073080, Solyc06g084825, Solyc06g150121, Solyc07g007460, Solyc07g052070, Solyc07g052075, Solyc07g053493, Solyc07g055350,
Solyc07g055490, Solyc07g055530, Solyc07g055550, Solyc07g055560, Solyc07g061980, Solyc07g062500, Solyc07g150149, Solyc08g007863, Solyc08g014190, Solyc08g062370, Solyc08g076235, Solyc08g078330, Solyc08g079310, Solyc08g079315, Solyc08g079350, Solyc08g080390, Solyc08g150102, Solyc08g150142, Solyc09g010000, Solyc09g042210, Solyc09g061791, Solyc09g061792, Solyc09g066150, Solyc09g066310, Solyc09g066320,
Solyc09g089720, Solyc09g089730, Solyc09g089760, Solyc09g089770, Solyc09g089830, Solyc09g092560, Solyc09g092620, Solyc09g092645, Solyc09g098620, Solyc09g098770, Solyc09g150119, Solyc10g005360, Solyc10g007890, Solyc10g007900, Solyc10g007930, Solyc10g009310, Solyc10g018170, Solyc10g084590, Solyc10g087015, Solyc10g087035, Solyc11g040223, Solyc11g044830, Solyc11g072120, Solyc11g072130, Solyc12g042020,
Solyc12g044956, Solyc12g088460

MapMan bin: Enzyme classification > EC_1 oxidoreductases > EC_1.14 oxidoreductase acting on paired donor with incorporation or reduction of molecular oxygen
Identifier: 50.1.13
Parent bin: Enzyme classification > EC_1 oxidoreductases
